A KEGG organism pathway
Organism: Pristimantibacillus lignocellulolyticus (Prokaryotes > Bacteria > Bacilli > Pristimantibacillus)
Derived from the reference map by orthology, which does not show that the pathway is active here.

Reaction sequence 1 (genes listed for only part of it)
Step 1: Acetyl-CoA + Oxaloacetate <=> Citrate. Citrate + CoA <=> Acetyl-CoA + H2O + Oxaloacetate (R00351, EC 2.3.3.5). Catalysed by 2-methylcitrate synthase: citZ (NAG76_13410).
Step 2: Citrate <=> cis-Aconitate. Citrate <=> cis-Aconitate + H2O (R01325, EC 4.2.1.3). Catalysed by aconitate hydratase A / 2-methylisocitrate dehydratase: acnA (NAG76_02630).
Step 3: cis-Aconitate <=> Isocitrate. Isocitrate <=> cis-Aconitate + H2O (R01900, EC 4.2.1.3). Catalysed by aconitate hydratase A / 2-methylisocitrate dehydratase: acnA.
Step 4: Isocitrate => Glyoxylate. Reaction R00479. No gene is listed for this step.
Step 5: Acetyl-CoA + Glyoxylate => (S)-Malate. Reaction R00472 or R00473 then R10612. No gene is listed for this step.
Step 6: (S)-Malate <=> Oxaloacetate. (S)-Malate + NAD+ <=> Oxaloacetate + NADH + H+ (R00342, EC 1.1.1.37). Catalysed by malate dehydrogenase: mdh (NAG76_13420).

Further reactions
* Acetyl-CoA => Acetoacetyl-CoA. 2 Acetyl-CoA <=> CoA + Acetoacetyl-CoA (R00238, EC 2.3.1.9). Catalysed by acetyl-CoA C-acetyltransferase: NAG76_18040.
* Glycolate + Oxygen <=> Glyoxylate + Hydrogen peroxide (R00475, EC 1.1.3.15). Catalysed by glycolate dehydrogenase FAD-linked subunit: NAG76_11095; glycolate dehydrogenase iron-sulfur subunit: NAG76_11100.
* Hydrogen peroxide => Oxygen. 2 Hydrogen peroxide <=> Oxygen + 2 H2O (R00009, EC 1.11.1.6). Catalysed by catalase: NAG76_04805, NAG76_05225, NAG76_05955, NAG76_10360, NAG76_17740, NAG76_17905.
* Glycine => L-Serine. 5,10-Methylenetetrahydrofolate + Glycine + H2O <=> Tetrahydrofolate + L-Serine (R00945, EC 2.1.2.1). Catalysed by glycine hydroxymethyltransferase: NAG76_07380.
* Hydroxypyruvate => D-Glycerate. D-Glycerate + NAD+ <=> Hydroxypyruvate + NADH + H+ (R01388, EC 1.1.1.81). Catalysed by glyoxylate/hydroxypyruvate/2-ketogluconate reductase: NAG76_22095.
* Hydroxypyruvate => D-Glycerate. D-Glycerate + NADP+ <=> Hydroxypyruvate + NADPH + H+ (R01392, EC 1.1.1.79, 1.1.1.81). Catalysed by glyoxylate/hydroxypyruvate/2-ketogluconate reductase: NAG76_22095.
* Glycine => Ammonia. Glycine + Tetrahydrofolate + NAD+ <=> 5,10-Methylenetetrahydrofolate + Ammonia + CO2 + NADH + H+ (R01221, EC 1.4.1.27). Catalysed by dihydrolipoyl dehydrogenase: lpdA (NAG76_19150), lpdA (NAG76_20605).
* Oxalate => Formate. Oxalate <=> Formate + CO2 (R00522, EC 4.1.1.2). Catalysed by oxalate decarboxylase: NAG76_06160.
* Glycolate <=> Glyoxylate. Glycolate + NADP+ <=> Glyoxylate + NADPH + H+ (R00465, EC 1.1.1.79). Catalysed by glyoxylate/hydroxypyruvate/2-ketogluconate reductase: NAG76_22095.
* Glycolate => Glyoxylate. Glycolate + Acceptor <=> Glyoxylate + Reduced acceptor (R00476, EC 1.1.99.14). Catalysed by glycolate dehydrogenase FAD-linked subunit: NAG76_11095; glycolate dehydrogenase iron-sulfur subunit: NAG76_11100.
* L-Glutamate => L-Glutamine. ATP + L-Glutamate + Ammonia <=> ADP + Orthophosphate + L-Glutamine (R00253, EC 6.3.1.2). Catalysed by glutamine synthetase: glnA (NAG76_00220), glnA (NAG76_19395).
* L-Glutamine + 2-Oxoglutarate => L-Glutamate. 2 L-Glutamate + 2 Oxidized ferredoxin <=> L-Glutamine + 2-Oxoglutarate + 2 Reduced ferredoxin + 2 H+ (R00021, EC 1.4.7.1). Catalysed by glutamate synthase (ferredoxin): gltB (NAG76_01035).
* D-Glycerate => 2-Phospho-D-glycerate. D-Glycerate + ATP <=> 2-Phospho-D-glycerate + ADP (R08572, EC 2.7.1.165). Catalysed by glycerate 2-kinase: NAG76_10060.
* Acetate => Acetyl-CoA. ATP + Acetate + CoA <=> AMP + Diphosphate + Acetyl-CoA (R00235, EC 6.2.1.1). Catalysed by acetyl-CoA synthetase: acsA (NAG76_15575).
* 4-Hydroxy-2-oxoglutarate <=> Pyruvate + Glyoxylate (R00470, EC 4.1.3.42). Catalysed by 2-dehydro-3-deoxyphosphogluconate aldolase / (4S)-4-hydroxy-2-oxoglutarate aldolase: NAG76_01085.
* N-Formylderivatives => Formate. 10-Formyltetrahydrofolate + H2O <=> Formate + Tetrahydrofolate (R00944, EC 3.5.1.10). Catalysed by formyltetrahydrofolate deformylase: purU (NAG76_12895).

Name of this pathway: Glyoxylate and dicarboxylate metabolism - Pristimantibacillus lignocellulolyticus
KEGG pathway plig00630
Class: Metabolism > Carbohydrate metabolism
